Organism: Acer truncatum
Source: MapMan bin assignment (PLAZA 5.0)

Genes assigned to this bin (1):
- Atru.chr1.1922

MapMan bin: Protein translocation > chloroplast > inner envelope TIC translocation system > co-chaperone (Tic40)
Identifier: 23.1.3.3
Parent bin: Protein translocation > chloroplast > inner envelope TIC translocation system
